Organism: Laceyella sacchari FBKL4.010, genome GCA_002893785.1 (Bacilli); 10 of 11 orthologous groups of one pathway present.

- PrsA, Phosphoribosylpyrophosphate synthetase (COG0462; EC 2.7.6.1): C1X05_00805 (AUS07535.1, 315 aa)
  D-ribose 5-phosphate + ATP = 5-phospho-alpha-D-ribose 1-diphosphate + AMP + H(+)
- HisG, ATP phosphoribosyltransferase (COG0040; EC 2.4.2.17): C1X05_15430 (AUS10079.1, 210 aa)
  1-(5-phospho-beta-D-ribosyl)-ATP + diphosphate = 5-phospho-alpha-D-ribose 1-diphosphate + ATP
- HisI2, Phosphoribosyl-ATP pyrophosphohydrolase (COG0140; EC 3.6.1.31): C1X05_15400 (AUS10523.1, 202 aa)
  1-(5-phospho-beta-D-ribosyl)-ATP + H2O = 1-(5-phospho-beta-D-ribosyl)-5'-AMP + diphosphate + H(+)
- HisI1, Phosphoribosyl-AMP cyclohydrolase (COG0139; EC 3.5.4.19): C1X05_15400 (AUS10523.1, 202 aa)
  1-(5-phospho-beta-D-ribosyl)-5'-AMP + H2O = 1-(5-phospho-beta-D-ribosyl)-5-[(5-phospho-beta-D-ribosylamino)methylideneamino]imidazole-4-carboxamide
- HisA, Phosphoribosylformimino-5-aminoimidazole carboxamide ribonucleotide (ProFAR) isomerase (COG0106; EC 5.3.1.16): C1X05_15410 (AUS10075.1, 244 aa)
  1-(5-phospho-beta-D-ribosyl)-5-[(5-phospho-beta-D-ribosylamino)methylideneamino]imidazole-4-carboxamide = 5-[(5-phospho-1-deoxy-D-ribulos-1-ylimino)methylamino]-1-(5-phospho-beta-D-ribosyl)imidazole-4-carboxamide
- HisF, Imidazole glycerol-phosphate, synthase subunit (COG0107; EC 4.3.2.10): C1X05_15405 (AUS10074.1, 253 aa)
  5-[(5-phospho-1-deoxy-D-ribulos-1-ylimino)methylamino]-1-(5-phospho-beta-D-ribosyl)imidazole-4-carboxamide + L-glutamine = D-erythro-1-(imidazol-4-yl)glycerol 3-phosphate + 5-amino-1-(5-phospho-beta-D-ribosyl)imidazole-4-carboxamide + L-glutamate + H(+)
- HisH, Imidazole glycerol-phosphate synthase, glutamine amidotransferase subunit (COG0118; EC 4.3.2.10): C1X05_15415 (AUS10076.1, 206 aa)
  5-[(5-phospho-1-deoxy-D-ribulos-1-ylimino)methylamino]-1-(5-phospho-beta-D-ribosyl)imidazole-4-carboxamide + L-glutamine = D-erythro-1-(imidazol-4-yl)glycerol 3-phosphate + 5-amino-1-(5-phospho-beta-D-ribosyl)imidazole-4-carboxamide + L-glutamate + H(+)
- HisB2, Imidazole glycerol-phosphate dehydratase (COG0131; EC 4.2.1.19): C1X05_15420 (AUS10077.1, 199 aa)
  D-erythro-1-(imidazol-4-yl)glycerol 3-phosphate = 3-(imidazol-4-yl)-2-oxopropyl phosphate + H2O
- HIS2, Histidinol phosphatase, PHP family (COG1387; EC 3.1.3.15): C1X05_05130 (AUS08268.1, 574 aa)
  L-histidinol phosphate + H2O = L-histidinol + phosphate
- HisD, Histidinol dehydrogenase (COG0141; EC 1.1.1.23): C1X05_15425 (AUS10078.1, 428 aa)
  L-histidinol + 2 NAD(+) + H2O = L-histidine + 2 NADH + 3 H(+)
Not found in this genome: HisB1/GmhB (COG0241)

Pathway or system: Histidine biosynthesis.
